Organism: Rattus norvegicus (translated from human by orthology)
Evidence: text mining, prediction, high-throughput screens or automatic expansion of pathway diagrams; not curated as such by hand

Text-mined or predicted regulation:
- Transcription factors without a cited paper, each regulates transcription of [this gene product]: A0A8I5ZMQ8 [ENCODE-distal, ENCODE-proximal, PAZAR, DoRothEA confidence D]; A6KC47, Egr1, Esr1, Foxa1, Spi1 [PAZAR, DoRothEA confidence D]; Ep300, Gtf2f1, Max, Myc, Rad21, Smarcc1, Smc3, Tfap2a, Usf2 [ENCODE-distal]; Tfap2c [ENCODE-distal, PAZAR, DoRothEA confidence D]

Target: Tubgcp2
Identifier: A6HXD6